# Sulfur relay system - Candidatus Atelocyanobacterium thalassa
KEGG pathway cyu04122
Organism: Candidatus Atelocyanobacterium thalassa (Prokaryotes > Bacteria > Cyanobacteriota > Atelocyanobacterium)
Derived from the reference map by orthology, which does not show that the pathway is active here.
Class: Genetic Information Processing > Folding, sorting and degradation

Interactions and regulation (reference wiring, genes placed by orthology)
- Key: -> activation, -| inhibition, => induced expression, =| repressed expression, --- binding, -+- dissociation, ..> indirect effect, -/- lost interaction, ... state change.
- UCYN_11090 [moaD] --- UCYN_08320 [moeZR]
- UCYN_04940 [iscS]/UCYN_06120 [iscS] -> UCYN_08320 [moeZR]

Genes
- UCYN_04940: cysteine desulfurase family protein [K04487; EC 2.8.1.7]
- UCYN_06120: cysteine desulfurase NifS [K04487; EC 2.8.1.7]
- UCYN_04910: tRNA (5-methylaminomethyl-2-thiouridylate)-methyltransferase [K00566; EC 2.8.1.13]
- UCYN_11090: molybdopterin synthase subunit MoaD [K03636]
- UCYN_08320: dinucleotide-utilizing enzyme possibly involved in molybdopterin or thiamin biosynthesis [K21147; EC 2.7.7.80, 2.7.7.-, 2.8.1.11, 2.8.1.-]
- UCYN_02090: thiamine biosynthesis protein ThiS [K03154]
- UCYN_06220: dinucleotide-utilizing enzyme possibly involved in molybdopterin or thiamin biosynthesis
